Pathway: Biotin metabolism - Pimephales promelas (fathead minnow)
KEGG pathway pprm00780
Organism: Pimephales promelas (fathead minnow) (Eukaryotes > Animals > Fishes > Cypriniformes)
Projected from a reference pathway through KEGG orthologs, so not all of it need apply to this organism.
Class: Metabolism > Metabolism of cofactors and vitamins

Biotin (vitamin H or vitamin B7) is the essential cofactor of biotin-dependent carboxylases, such as pyruvate carboxylase and acetyl-CoA carboxylase. Mammals cannot synthesize biotin, while in bacteria, fungi, and plants it is synthesized from pimelate thioester through different pathways. In E. coli and many organisms, pimelate thioester is derived from malonyl-ACP. The pathway starts with the methylation to malonyl-ACP methyl ester, followed by the fatty acid chain elongation cycle to form pimeloyl-ACP methyl ester, which is then demethylated to form pimeloyl-ACP. Pimeloyl-ACP is converted to biotin through the final four steps in the biotin bicyclic ring assembly, which are conserved among biotin-producing organisms. In B. subtilis, biotin is derived from pimeloyl-ACP formed by oxidative cleavage of long-chain acyl-ACPs. Some bacteria synthesize biotin from pimeloyl-CoA derived from pimelate. Biotin is covalently attached to biotin-dependent carboxylase by biotin protein ligase, also known as holocarboxylase synthase in mammals, to form an active holocarboxylase. After degradation of the biotinylated carboxylase into biocytin, it is further degraded by biotinidase to release free biotin, which is recycled in holocarboxylase synthesis. Biotin is catabolized by beta-oxidation of the valeric acid side chain or oxidation of sulfur in the heterocyclic ring.

## Reactions
* Malonyl-[acp] methyl ester => 3-Ketoglutaryl-[acp] methyl ester. Malonyl-[acp] methyl ester + Malonyl-[acyl-carrier protein] <=> 3-Ketoglutaryl-[acp] methyl ester + CO2 + Acyl-carrier protein (R10115, EC 2.3.1.179). Catalysed by 3-oxoacyl-[acyl-carrier-protein] synthase II: oxsm (120483418).
* Glutaryl-[acp] methyl ester => 3-Ketopimeloyl-[acp] methyl ester. Glutaryl-[acp] methyl ester + Malonyl-[acyl-carrier protein] <=> 3-Ketopimeloyl-[acp] methyl ester + CO2 + Acyl-carrier protein (R10119, EC 2.3.1.179). Catalysed by 3-oxoacyl-[acyl-carrier-protein] synthase II: oxsm.
* Biotin => Biotinyl-5'-AMP. ATP + Biotin <=> Diphosphate + Biotinyl-5'-AMP (R01074, EC 6.3.4.10, 6.3.4.11, 6.3.4.15, 6.3.4.9). Catalysed by biotin---protein ligase: hlcs (120478423).
* Biotinyl-5'-AMP => Holo-[carboxylase]. Biotinyl-5'-AMP + Apo-[carboxylase] <=> AMP + Holo-[carboxylase] (R05145, EC 6.3.4.10, 6.3.4.11, 6.3.4.15, 6.3.4.9). Catalysed by biotin---protein ligase: hlcs.
